Lipopolysaccharide biosynthesis in Phragmitibacter flavus

Class: Bacterial outer membrane biogenesis. Proteins placed by automatic annotation (unreviewed entries).

Member: 3-deoxy-8-phosphooctulonate synthase (EC 2.5.1.55). Genes: FEM03_10045 (A0A5R8KF34)
  D-arabinose 5-phosphate + phosphoenolpyruvate + H2O = 3-deoxy-alpha-D-manno-2-octulosonate-8-phosphate + phosphate [RHEA:14053]
